A KEGG organism pathway
Organism: Cyanobium sp. NIES-981 (Prokaryotes > Bacteria > Cyanobacteriota > Cyanobium)
Derived from the reference map by orthology, which does not show that the pathway is active here.

Reactions
  Daidzin => Daidzein. Daidzin + H2O <=> Daidzein + beta-D-Glucose (R13051, EC 3.2.1.21). Catalysed by beta-glucosidase: CBM981_1000, bgl (CBM981_3115).
  Genistin => Genistein. Genistin + H2O <=> Genistein + beta-D-Glucose (R13052, EC 3.2.1.21). Catalysed by beta-glucosidase: CBM981_1000, bgl.
  Isoquercitrin => Quercetin. Isoquercitrin + H2O <=> Quercetin + beta-D-Glucose (R13065, EC 3.2.1.21). Catalysed by beta-glucosidase: CBM981_1000, bgl.
  Naringenin 7-O-beta-D-glucoside => Naringenin. Naringenin 7-O-beta-D-glucoside + H2O <=> Naringenin + beta-D-Glucose (R13081, EC 3.2.1.21). Catalysed by beta-glucosidase: CBM981_1000, bgl.

The pathway described above: Degradation of flavonoids - Cyanobium sp. NIES-981
KEGG pathway cyi00946
Class: Metabolism > Biosynthesis of other secondary metabolites

Flavonoids are polyphenolic compounds with the C6-C3-C6 skeleton structure. Natural flavonoids, including their O-glycoside and C-glycoside forms, are synthesized as plant secondary metabolites and thus ubiquitously found in foods of plant origin. Because of the potential health benefits of dietary flavonoids, there has been much interest in characterizing the involvement of gut microbiome and identifying key metabolites and their interactions. For example, equol metabolized from soy products is known to have estrogenic activity.
